Organism: Tolypocladium paradoxum. Proteins placed by automatic annotation (unreviewed entries).

Member: molybdopterin synthase sulfurtransferase (EC 2.8.1.11); molybdopterin-synthase adenylyltransferase (EC 2.7.7.80). Genes: uba4 (TPAR_01286, A0A2S4L7U9)
  [molybdopterin-synthase sulfur-carrier protein]-C-terminal Gly-Gly-AMP + S-sulfanyl-L-cysteinyl-[cysteine desulfurase] + AH2 = [molybdopterin-synthase sulfur-carrier protein]-C-terminal-Gly-aminoethanethioate + L-cysteinyl-[cysteine desulfurase] + A + AMP + 2 H(+) [RHEA:48612]
  [molybdopterin-synthase sulfur-carrier protein]-C-terminal Gly-Gly + ATP + H(+) = [molybdopterin-synthase sulfur-carrier protein]-C-terminal Gly-Gly-AMP + diphosphate [RHEA:43616]
Member: tRNA carboxymethyluridine synthase (EC 2.3.1.311). Genes: TPAR_08259 (A0A2S4KMU5)
  uridine(34) in tRNA + acetyl-CoA + S-adenosyl-L-methionine + H2O = 5-(carboxymethyl)uridine(34) in tRNA + 5'-deoxyadenosine + L-methionine + CoA + 2 H(+) [RHEA:61020]
Other members. Genes: TPAR_08586 (A0A2S4KLZ0), TPAR_04112 (A0A2S4KZR3), URM1 (TPAR_03354, A0A2S4L1Y4), TPAR_03355 (A0A2S4L1Y5), NCS2 (TPAR_02641, A0A2S4L422), TPAR_02393 (A0A2S4L4T4), NCS6 (TPAR_00617, A0A2S4L9R8)

Pathway: 5-methoxycarbonylmethyl-2-thiouridine-tRNA biosynthesis (trna modification) in Tolypocladium paradoxum.
